Methylglyoxal degradation in Thiosulfatimonas sediminis

Class: Secondary metabolite metabolism. Proteins placed by automatic annotation (unreviewed entries).

Sub-pathway: (R)-lactate from methylglyoxal
Step 1 of 2: lactoylglutathione lyase (EC 4.4.1.5). Genes: gloA (THMIRHAS_17940, A0A6F8PWB8)
  (R)-S-lactoylglutathione = methylglyoxal + glutathione [RHEA:19069]
Step 2 of 2: hydroxyacylglutathione hydrolase (EC 3.1.2.6). Genes: gloB (THMIRHAS_11190, A0A6F8PUH3)
  an S-(2-hydroxyacyl)glutathione + H2O = a 2-hydroxy carboxylate + glutathione + H(+) [RHEA:21864]
